L-isoleucine biosynthesis I (from threonine)

Organism: Zea mays Tzi8
Source: MaizeGDB_E2P2_Tzi8 E2P2 pathway table (computationally predicted pathway/genome database)

Identifier: ILEUSYN-PWY
Pathway class: L-isoleucine Biosynthesis
Linked pathways: L-threonine -> L-threonine biosynthesis
Evidence in the reference record: experimental

Summary (from the reference record of this pathway):
All three branched-chain amino acids, leucine, isoleucine and valine, are essential amino acids, which human and animals must obtain from their diet. The biosynthesis pathways in plants are largely inferred from microbial pathways. Valine and leucine are both derived from pyruvate. Their biosynthesis shares the same initial steps. On the other hand, isoleucine is derived from threonine. However, the isoleucine biosynthesis pathway is almost parallel to valine biosynthesis, except for its first step which involves a threonine deaminase. These two pathways share four common enzymes, each enzyme has dual substrate specificity. Many steps in the branched-chain amino acid biosynthesis pathways are commercially significant targets for herbicides. They include threonine deaminase, acetolactate synthase, and ketol-acid reductoisomerase. This pathway occurs in plastids.

Steps:
1. L-threonine => (Z)-2-aminobutenoate + H2O (RXN-15122)
   no enzyme is linked to this step in the database
2. (Z)-2-aminobutenoate => 2-iminobutanoate (RXN-15121; spontaneous)
3. 2-iminobutanoate + H2O => 2-oxobutanoate + ammonium (EC 3.5.99.10; RXN-15123; spontaneous)
   enzyme: 2-iminobutanoate/2-iminopropanoate deaminase, encoded by Zm00042ab338030
   follows step 1
4. H+ + pyruvate + 2-oxobutanoate => (S)-2-aceto-2-hydroxybutanoate + CO2 (EC 2.2.1.6; ACETOOHBUTSYN-RXN)
   enzyme: acetolactate synthase, encoded by Zm00042ab115350, Zm00042ab187610, Zm00042ab191660, Zm00042ab252430, Zm00042ab257550
   follows step 1
5. H+ + (S)-2-aceto-2-hydroxybutanoate + NADPH => (R)-2,3-dihydroxy-3-methylpentanoate + NADP+ (EC 1.1.1.86; ACETOOHBUTREDUCTOISOM-RXN)
   enzyme: ketol-acid reductoisomerase (NADP(+)), encoded by Zm00042ab159780, Zm00042ab163370, Zm00042ab193370, Zm00042ab208180, Zm00042ab360030
6. (R)-2,3-dihydroxy-3-methylpentanoate => (3S)-3-methyl-2-oxopentanoate + H2O (EC 4.2.1.9; DIHYDROXYMETVALDEHYDRAT-RXN)
   enzyme: dihydroxy-acid dehydratase, encoded by Zm00042ab040060, Zm00042ab181980
7. L-glutamate + (3S)-3-methyl-2-oxopentanoate => L-isoleucine + 2-oxoglutarate (EC 2.6.1.42; BRANCHED-CHAINAMINOTRANSFERILEU-RXN)
   enzyme: branched-chain-amino-acid transaminase, encoded by Zm00042ab010000, Zm00042ab017990, Zm00042ab023080, Zm00042ab075330, Zm00042ab422900

Genes (18): Zm00042ab338030, Zm00042ab115350, Zm00042ab187610, Zm00042ab191660, Zm00042ab252430, Zm00042ab257550, Zm00042ab159780, Zm00042ab163370, Zm00042ab193370, Zm00042ab208180, Zm00042ab360030, Zm00042ab040060, Zm00042ab181980, Zm00042ab010000, Zm00042ab017990, Zm00042ab023080, Zm00042ab075330, Zm00042ab422900
